Protein lipoylation via endogenous pathway in Pseudonocardia alni

Class: Protein modification. Proteins placed by automatic annotation (unreviewed entries).

Sub-pathway: protein N(6)-(lipoyl)lysine from octanoyl-[acyl-carrier-protein]
Step 1 of 2: lipoyl(octanoyl) transferase (EC 2.3.1.181). Genes: lipB (HDA37_005028, A0A852W740)
  octanoyl-[ACP] + L-lysyl-[protein] = N(6)-octanoyl-L-lysyl-[protein] + holo-[ACP] + H(+) [RHEA:17665]
Step 2 of 2: lipoyl synthase (EC 2.8.1.8). Genes: lipA (HDA37_005025, A0A852W843)
  [[Fe-S] cluster scaffold protein carrying a second [4Fe-4S](2+) cluster] + N(6)-octanoyl-L-lysyl-[protein] + 2 oxidized [2Fe-2S]-[ferredoxin] + 2 S-adenosyl-L-methionine + 4 H(+) = [[Fe-S] cluster scaffold protein] + N(6)-[(R)-dihydrolipoyl]-L-lysyl-[protein] + 4 Fe(3+) + 2 hydrogen sulfide + 2 5'-deoxyadenosine + 2 L-methionine + 2 reduced [2Fe-2S]-[ferredoxin] [RHEA:16585]
